L-valine biosynthesis in Bacillus aquiflavi

Class: Amino-acid biosynthesis. Proteins placed by automatic annotation (unreviewed entries).

Sub-pathway: L-valine from pyruvate
Step 1 of 4: acetolactate synthase (EC 2.2.1.6). Genes: ilvN (G4D64_09515, A0A6B3W186), ilvB (G4D64_09520, A0A6B3W2H7)
  2 pyruvate + H(+) = (2S)-2-acetolactate + CO2 [RHEA:25249]
Step 2 of 4: ketol-acid reductoisomerase (NADP(+)) (EC 1.1.1.86); ketol-acid reductoisomerase [NAD(P)(+)] (EC 1.1.1.383). Genes: ilvC (G4D64_09510, A0A6B3VXS9)
  (2R)-2,3-dihydroxy-3-methylbutanoate + NADP(+) = (2S)-2-acetolactate + NADPH + H(+) [RHEA:22068]
  (2R,3R)-2,3-dihydroxy-3-methylpentanoate + NADP(+) = (S)-2-ethyl-2-hydroxy-3-oxobutanoate + NADPH + H(+) [RHEA:13493]
Step 3 of 4: dihydroxy-acid dehydratase (EC 4.2.1.9). Genes: ilvD (G4D64_08985, A0A6B3W282)
  (2R)-2,3-dihydroxy-3-methylbutanoate = 3-methyl-2-oxobutanoate + H2O [RHEA:24809]
  (2R,3R)-2,3-dihydroxy-3-methylpentanoate = (S)-3-methyl-2-oxopentanoate + H2O [RHEA:27694]
Step 4 of 4: branched-chain-amino-acid transaminase (EC 2.6.1.42). Genes: ilvE (G4D64_09525, A0A6B3VZJ3)
  L-leucine + 2-oxoglutarate = 4-methyl-2-oxopentanoate + L-glutamate [RHEA:18321]
  L-isoleucine + 2-oxoglutarate = (S)-3-methyl-2-oxopentanoate + L-glutamate [RHEA:24801]
  L-valine + 2-oxoglutarate = 3-methyl-2-oxobutanoate + L-glutamate [RHEA:24813]
Step 4 of 4: branched-chain-amino-acid transaminase (EC 2.6.1.42). Genes: G4D64_05210 (A0A6B3VUM0)
  L-isoleucine + 2-oxoglutarate = (S)-3-methyl-2-oxopentanoate + L-glutamate [RHEA:24801]
  L-leucine + 2-oxoglutarate = 4-methyl-2-oxopentanoate + L-glutamate [RHEA:18321]
  L-valine + 2-oxoglutarate = 3-methyl-2-oxobutanoate + L-glutamate [RHEA:24813]
